Organism: Cyanidioschyzon merolae

Inferred computationally, by protein orthology, from the curated rice pathway; names of forms and residue numbers follow that pathway's proteins.

Steps, following the curated links (steps without a link are placed after those that make their inputs):

Step 1. aspartate kinase
Reaction: L-Asp + ATP => L-aspartyl-4-phosphate + ADP
Location: cytosol
Enzyme or catalyst: aspartate kinase, aspartate kinase activity (EC 2.7.2.4)
Where:
  L-Asp = L-aspartate(1-)
  L-aspartyl-4-phosphate = 4-phospho-L-aspartic acid
  aspartate kinase = any of CYME_CMJ016C, CYME_CMN129C
Leads to: step 2

Step 2. aspartate-semialdehyde dehydrogenase
Reaction: L-aspartyl-4-phosphate + NADPH + H+ => L-aspartate-semialdehyde + NADP+ + Pi
Location: cytosol
Enzyme or catalyst: CYME_CMN048C, aspartate-semialdehyde dehydrogenase (NADP+) activity (EC 1.2.1.11)
Where:
  L-aspartate-semialdehyde = L-aspartic 4-semialdehyde
Leads to: step 3
Leads on, in another pathway, to: homoserine dehydrogenase

Step 3. dihydrodipicolinate synthase
Reaction: L-aspartate-semialdehyde + PYR => L-2,3-dihydrodipicolinate + 2 H2O
Location: cytosol
Enzyme or catalyst: CYME_CME179C, 4-hydroxy-tetrahydrodipicolinate synthase activity (EC 4.3.3.7)
Where:
  PYR = pyruvate
  L-2,3-dihydrodipicolinate = (S)-2,3-dihydrodipicolinic acid
Leads to: step 4
Leads on, in another pathway, to: dihydrodipicolinate reductase plastidic

Step 4. dihydrodipicolinate reductase
Reaction: L-2,3-dihydrodipicolinate + NAD(P)H + H+ => tetrahydrodipicolinate + NAD(P)+
Location: cytosol
Enzyme or catalyst: dihydrodipicolinate reductase, 4-hydroxy-tetrahydrodipicolinate reductase activity (EC 1.17.1.8)
Where:
  NAD(P)H = any of NADH, NADPH
  tetrahydrodipicolinate = (S)-2,3,4,5-tetrahydrodipicolinate(2-)
  NAD(P)+ = any of NAD+, NADP+
  dihydrodipicolinate reductase = any of CYME_CMN048C, CYME_CMN258C, ycf39, Homologues of glyceraldehyde-3-phosphate dehydrogenase (LOC_OS06G45590.1)
  Homologues of glyceraldehyde-3-phosphate dehydrogenase (LOC_OS06G45590.1) = any of CYME_CMJ250C, CYME_CMM167C

Step 5. diaminopimelate decarboxylase
Reaction: meso-diaminopimelate => CO2 + L-Lys
Location: cytosol
Enzyme or catalyst: CYME_CMI221C, diaminopimelate decarboxylase activity (EC 4.1.1.20)
Where:
  meso-diaminopimelate = meso-2,6-diaminopimelic acid
  L-Lys = L-lysinium(1+)

Genes (9): CYME_CME179C, CYME_CMI221C, CYME_CMJ016C, CYME_CMJ250C, CYME_CMM167C, CYME_CMN048C, CYME_CMN129C, CYME_CMN258C, ycf39

Pathway: Lysine biosynthesis I
Plant Reactome R-CME-1119273; GO: obsolete L-lysine biosynthetic process via diaminopimelate and N-succinyl-2-amino-6-ketopimelate (GO:0033359)

Parent pathway: Amino acid biosynthesis